Organism: Equus caballus

Ligands in cell-cell communication lists:
- [this receptor]: listed by ConnectomeDB2025; inferred from the human pair; PMID 11520797, 15905509

Receptor: LOC100065387